Proton-coupled monocarboxylate transport

Organism: Rattus norvegicus
Source: Reactome R-RNO-433692

Inferred computationally, by protein orthology, from the curated human pathway; names of forms and residue numbers follow that pathway's proteins.

Part of: SLC-mediated transport of organic anions

References, PMID: 18523892, 15917240, 19085840

Steps (the source gives no order; links and order are inferred where one step's product is used by another):

1. lactate + H+ [cytosol] <=> lactate + H+ [extracellular]
Equation: LACT [cytosol] + H+ [cytosol] -> H+ [extracellular region] + LACT [extracellular region]
Enzyme or catalyst: BSG:MCTs [plasma membrane], lactate transmembrane transporter activity (active unit: Monocarboxylate Transporter Homodimers)
Where:
  LACT = (S)-lactate
  BSG:MCTs = complex of Monocarboxylate Transporter Homodimers, 2 BSG
  Monocarboxylate Transporter Homodimers = any of MCT1 homodimer, MCT3 homodimer, MCT4 homodimer
  MCT1 homodimer = complex of 2 Slc16a1
  MCT3 homodimer = complex of 2 Slc16a8
  MCT4 homodimer = complex of 2 Slc16a3
References, PMID: 15917240
Follows, from another pathway: SLC5A12 cotransports Na+ with LACT, PYR, NCA from extracellular region to cytosol (in Organic anion transport by SLC5/17/25 transporters); LDH tetramer reduces PYR to LACT (in Pyruvate metabolism)
Leads to: step 2
Leads on, in another pathway, to: SLC5A12 cotransports Na+ with LACT, PYR, NCA from extracellular region to cytosol (in Organic anion transport by SLC5/17/25 transporters); acetate(out) + 2 Na(+)(out) = acetate(in) + 2 Na(+)(in) (in Organic anion transport by SLC5/17/25 transporters)

2. lactate + H+ [extracellular] <=> lactate + H+ [cytosol]
Equation: H+ [extracellular region] + LACT [extracellular region] -> LACT [cytosol] + H+ [cytosol]
Enzyme or catalyst: BSG:MCTs [plasma membrane], lactate transmembrane transporter activity (active unit: Monocarboxylate Transporter Homodimers)
References, PMID: 15917240
Follows, from another pathway: SLC22A12 exchanges extracellular urate for cytosolic LACT (in Organic anion transport by SLC22 transporters)
Leads to: step 1
Leads on, in another pathway, to: SLC22A12 exchanges extracellular urate for cytosolic LACT (in Organic anion transport by SLC22 transporters)

3. MCTs mediate proton-coupled transport of monocarboxylates and ketone bodies
Equation: H+ [extracellular region] + MCT substrates [extracellular region] -> MCT substrates [cytosol] + H+ [cytosol]
Enzyme or catalyst: SLC16A1:BSG [plasma membrane], monocarboxylic acid transmembrane transporter activity
Where:
  MCT substrates = any of LACT, ACA, bHBA, PYR, ASA-, ST
  ACA = acetoacetic acid
  bHBA = 3-hydroxybutyrate
  PYR = pyruvate
  ASA- = acetylsalicylate
  ST = salicylate
  SLC16A1:BSG = complex of Slc16a1, BSG
References, PMID: 15911216, 10590411, 18582575, 8124722, 17701893, 24265240, 13929721
Follows, from another pathway: SLC22A12 exchanges extracellular urate for cytosolic LACT (in Organic anion transport by SLC22 transporters)
Leads on, in another pathway, to: ASA- acetylates PTGS2 (in Synthesis of Prostaglandins (PG) and Thromboxanes (TX)); SLC22A12 exchanges extracellular urate for cytosolic LACT (in Organic anion transport by SLC22 transporters); ASA- acetylates PTGS1 (in Synthesis of Prostaglandins (PG) and Thromboxanes (TX))

4. MCTs mediate proton-coupled transport of monocarboxylates and ketone bodies
Equation: H+ [extracellular region] + MCT substrates [extracellular region] -> MCT substrates [cytosol] + H+ [cytosol]
Enzyme or catalyst: SLC16A7:EMB,SLC16A3,8:BSG [plasma membrane], monocarboxylic acid transmembrane transporter activity
Where:
  SLC16A7:EMB,SLC16A3,8:BSG = any of SLC16A7:EMB, SLC16A8:BSG, SLC16A3:BSG
  SLC16A7:EMB = complex of EMB, Slc16a7
  SLC16A8:BSG = complex of Slc16a8, BSG
  SLC16A3:BSG = complex of Slc16a3, BSG
References, PMID: 9786900, 12657613, 10493836, 24265240
Follows, from another pathway: SLC22A12 exchanges extracellular urate for cytosolic LACT (in Organic anion transport by SLC22 transporters)
Leads on, in another pathway, to: SLC22A12 exchanges extracellular urate for cytosolic LACT (in Organic anion transport by SLC22 transporters)

Genes (6): Bsg, Emb, Slc16a1, Slc16a3, Slc16a7, Slc16a8